Organism: Platysteira castanea. Proteins placed by automatic annotation (unreviewed entries).

Sub-pathway: UDP-alpha-D-glucuronate from UDP-alpha-D-glucose
Step 1 of 1: UDP-glucose 6-dehydrogenase (EC 1.1.1.22). Genes: Ugdh (DYACAS_R02411, A0A7K5V5D1)
  UDP-alpha-D-glucose + 2 NAD(+) + H2O = UDP-alpha-D-glucuronate + 2 NADH + 3 H(+) [RHEA:23596]

Pathway: UDP-alpha-D-glucuronate biosynthesis (nucleotide-sugar biosynthesis) in Platysteira castanea.
